MapMan bin: Nucleotide metabolism > pyrimidines > de novo biosynthesis > dihydroorotase
Species: Ananas comosus
Database: MapMan bin assignment (PLAZA 5.0)
Identifier: 6.2.1.3
Parent bin: Nucleotide metabolism > pyrimidines > de novo biosynthesis

Genes assigned to this bin (1):
- LOC109717699 (dihydroorotase, mitochondrial)
